XMP biosynthesis via de novo pathway in Enterococcus hirae ATCC 9790

Class: Purine metabolism. Proteins placed by automatic annotation (unreviewed entries).

Sub-pathway: XMP from IMP
Step 1 of 1: IMP dehydrogenase (EC 1.1.1.205). Genes: guaB (EHR_04990, I6T5K4)
  IMP + NAD(+) + H2O = XMP + NADH + H(+) [RHEA:11708]
